A KEGG organism pathway
Organism: Francisella persica (Prokaryotes > Bacteria > other Gammaproteobacteria > Francisella)
Derived from the reference map by orthology, which does not show that the pathway is active here.

Interactions and regulation (reference wiring, genes placed by orthology)
- Key: -> activation, -| inhibition, => induced expression, =| repressed expression, --- binding, -+- dissociation, ..> indirect effect, -/- lost interaction, ... state change.
- ACH24_04205 [iscS] -> ACH24_05865 [TST]
- ACH24_01665 [tusE] -> ACH24_05915 [mnmA] (binding/association)

Genes
- ACH24_04205: cysteine desulfurase [K04487; EC 2.8.1.7]
- ACH24_05865: sulfurtransferase [K01011; EC 2.8.1.1, 2.8.1.2]
- ACH24_01665: sulfur transfer protein TusE [K11179; EC 2.8.1.-]
- ACH24_05915: tRNA-specific 2-thiouridylase MnmA [K00566; EC 2.8.1.13]

Name of this pathway: Sulfur relay system - Francisella persica
KEGG pathway fper04122
Class: Genetic Information Processing > Folding, sorting and degradation

Ubiquitin and ubiquitin-like proteins (Ubls) are signalling messengers that control many cellular functions, such as cell proliferation, apoptosis, and DNA repair. It is suggested that Ub-protein modification evolved from prokaryotic sulfurtransfer systems. Molybdenum cofactor (Moco) and thiamin are sulfur-containing cofactors whose biosynthesis includes a key sulfur transfer step that uses unique sulfur carrier proteins, MoaD and ThiS. Ubiquitin, MoaD, and ThiS are all structurally related proteins whose C-termini are activated through adenylation by homologous E1-like enzymes. s2T biosynthesis may share similar chemistry with Moco and thiamin synthesis. In Saccharomyces cerevisiae, Urm1 and Uba4 function as part of a ubl protein conjugation system, though they have sequence homology to bacterial sulfur-transfer enzymes and the ability to function in sulfur transfer.
